Tyrosine metabolism in Bacteroides acidifaciens ERR2221211
Subsystem of AGORA2 Bacteroides acidifaciens ERR2221211, a genome-scale metabolic model of Bacteroides acidifaciens ERR2221211, version 2.01. It holds 3 reactions and 6 genes.

1. prephenate dehydrogenase, EC 1.3.1.12
   Nicotinamide adenine dinucleotide + Prephenate => 3-(4-hydroxyphenyl)pyruvate + Carbon dioxide + Nicotinamide adenine dinucleotide - reduced  (cytosol)
   Genes: ERR2221211.contigs.RAST.CDS.1218

2. Tyrosine Transaminase, EC 2.6.1.1, 2.6.1.5, 2.6.1.57, 2.6.1.9
   2-Oxoglutarate + L-tyrosine <=> 3-(4-hydroxyphenyl)pyruvate + L-glutamate  (cytosol)
   Genes: (ERR2221211.contigs.RAST.CDS.3448 or ERR2221211.contigs.RAST.CDS.910 or ERR2221211.contigs.RAST.CDS.296 or ERR2221211.contigs.RAST.CDS.1220) or ERR2221211.contigs.RAST.CDS.1220 or (ERR2221211.contigs.RAST.CDS.524 and unknown gene)

3. PrephenateNADP+ oxidoreductase(decarboxylating), EC 1.3.1.13
   Nicotinamide adenine dinucleotide phosphate + Prephenate => 3-(4-hydroxyphenyl)pyruvate + Carbon dioxide + Nicotinamide adenine dinucleotide phosphate - reduced  (cytosol)
   Genes: ERR2221211.contigs.RAST.CDS.1218